Glycogen biosynthesis in Winogradskyella pacifica

Class: Glycan biosynthesis. Proteins placed by automatic annotation (unreviewed entries).

Member: starch synthase (EC 2.4.1.21). Genes: glgA (DFQ09_102130, A0A3D9N3B0)
  [(1->4)-alpha-D-glucosyl](n) + ADP-alpha-D-glucose = [(1->4)-alpha-D-glucosyl](n+1) + ADP + H(+) [RHEA:18189]
Other members. Genes: glgB (DFQ09_102132, A0A3D9MZC3)
